Organism: Spirodela polyrhiza
Source: MapMan bin assignment (PLAZA 5.0)

Genes assigned to this bin (2):
- Spipo3G0111300
- Spipo9G0026700

MapMan bin: Protein homeostasis > proteolysis > metallopeptidase activities > M8-class metalloprotease (Leishmanolysin)
Identifier: 19.4.5.2
Parent bin: Protein homeostasis > proteolysis > metallopeptidase activities
